EMBL GEMs Longilinea arvoryzae KOME 1: Glycine and Serine Metabolism
Organism: Longilinea arvoryzae KOME 1
8 reactions and 11 genes.
The model file names no subsystems; reactions are grouped by the subsystem or pathway that their identifiers have in BiGG, VMH, KEGG or MetaCyc, so a group may be only a fragment of its pathway.

1. Alanine glyoxylate aminotransferase  irreversible, EC 2.6.1.44
   L-Alanine + Glyoxylate ⇌ Glycine + Pyruvate  (cytosol)
   Genes: WP_083522705.1

2. Glycine hydroxymethyltransferase, reversible, EC 2.1.2.1
   L-Serine + 5,6,7,8-Tetrahydrofolate ⇌ Glycine + H2O + 5,10-Methylenetetrahydrofolate  (cytosol)
   Genes: WP_075073699.1

3. Glycine C-acetyltransferase, EC 2.3.1.37
   Acetyl-CoA + Glycine ⇌ L-2-Amino-3-oxobutanoate + CoA  (cytosol)
   Genes: WP_075073115.1

4. D-serine dehydrogenase
   NADP+ + D-Serine ⇌ 2-Aminomalonate semialdehyde + H+ + NADPH  (cytosol)
   Genes: WP_075072136.1 or WP_075072648.1

5. L-serine dehydrogenase, EC 1.1.1.276
   NADP+ + L-Serine ⇌ 2-Aminomalonate semialdehyde + H+ + NADPH  (cytosol)
   Genes: WP_075072136.1 or WP_075072648.1

6. Glycerate kinase, EC 2.7.1.31
   ATP + (R)-Glycerate → D-Glycerate 2-phosphate + ADP + H+  (cytosol)
   Genes: WP_075071906.1

7. L-serine deaminase, EC 4.3.1.19
   L-Serine → Ammonium + Pyruvate  (cytosol)
   Genes: WP_075073507.1 or WP_075074474.1 or (WP_075073800.1 and WP_075075216.1)

8. L-threonine dehydrogenase, EC 1.1.1.103
   NAD+ + L-Threonine → L-2-Amino-3-oxobutanoate + H+ + NADH  (cytosol)
   Genes: WP_083522317.1